# Protein biosynthesis > ribosome biogenesis > rRNA biosynthesis > ITS1 rRNA removal > assembly factor (BRX1)

Organism: Davidia involucrata
Source: MapMan bin assignment (PLAZA 5.0)

Genes assigned to this bin (1):
- Dinv08315

Identifier: 17.1.1.8.1
Parent bin: Protein biosynthesis > ribosome biogenesis > rRNA biosynthesis > ITS1 rRNA removal
